Pathway: Lysine degradation - Shouchella lehensis
KEGG pathway ble00310
Organism: Shouchella lehensis (Prokaryotes > Bacteria > Bacilli > Shouchella)
Projected from a reference pathway through KEGG orthologs, so not all of it need apply to this organism.
Class: Metabolism > Amino acid metabolism

Reactions:
  5-Oxopentanoate <=> Glutarate. 5-Oxopentanoate + NAD+ + H2O <=> Glutarate + NADH + H+ (R02401, EC 1.2.1.20). Catalysed by succinate-semialdehyde dehydrogenase / glutarate-semialdehyde dehydrogenase: BleG1_1274, BleG1_0271.
  (S)-2-Hydroxyglutarate => 2-Oxoglutarate. (S)-2-Hydroxyglutarate + Quinone <=> 2-Oxoglutarate + Hydroquinone (R12217, EC 1.1.5.13). Catalysed by (S)-2-hydroxyglutarate dehydrogenase: BleG1_1601.
  Acetoacetyl-CoA => Acetyl-CoA. 2 Acetyl-CoA <=> CoA + Acetoacetyl-CoA (R00238, EC 2.3.1.9). Catalysed by acetyl-CoA C-acetyltransferase: BleG1_3750, BleG1_1901, BleG1_0516.
  [Dihydrolipoyllysine-residue succinyltransferase] S-glutaryldihydrolipoyllysine => Glutaryl-CoA. Glutaryl-CoA + Enzyme N6-(dihydrolipoyl)lysine <=> CoA + [Dihydrolipoyllysine-residue succinyltransferase] S-glutaryldihydrolipoyllysine (R02571, EC 2.3.1.61). Catalysed by 2-oxoglutarate dehydrogenase E2 component (dihydrolipoamide succinyltransferase): BleG1_2107.
  Enzyme N6-(dihydrolipoyl)lysine => Enzyme N6-(lipoyl)lysine. Enzyme N6-(dihydrolipoyl)lysine + NAD+ <=> Enzyme N6-(lipoyl)lysine + NADH + H+ (R07618, EC 1.8.1.4). Catalysed by dihydrolipoyl dehydrogenase: BleG1_2399, BleG1_2431.
  D-Lysine <=> 6-Amino-2-oxohexanoate. D-Lysine + 2-Oxo acid <=> 6-Amino-2-oxohexanoate + D-Amino acid (R02851, EC 2.6.1.21). Catalysed by D-alanine transaminase: BleG1_2468.
  4-Trimethylammoniobutanal => 4-Trimethylammoniobutanoate. 4-Trimethylammoniobutanal + NAD+ + H2O <=> 4-Trimethylammoniobutanoate + NADH + H+ (R03283, EC 1.2.1.3). Catalysed by aldehyde dehydrogenase (NAD+): BleG1_3881, BleG1_1169.
